Pathway: Hedgehog signaling pathway - fly - Euwallacea similis
KEGG pathway esim04341
Organism: Euwallacea similis (Eukaryotes > Animals > Insects > Coleoptera)
Projected from a reference pathway through KEGG orthologs, so not all of it need apply to this organism.
Class: Environmental Information Processing > Signal transduction

Interactions and regulation (reference wiring, genes placed by orthology)
Key: -> activation, -| inhibition, => induced expression, =| repressed expression, --- binding, -+- dissociation, ..> indirect effect, -/- lost interaction, ... state change.
ptc -| smo
hh --- boi
hh -> ptc (binding/association)
boi --- ptc
Su(fu) --- ci
cos --- ci; fu; Pka-C1/136416972 [PKA]; gish group (gish, dco, 136409262 [CSNK1A], 136417600 [CSNK1G]); 136414088 [GSK3B]
136414088 [GSK3B] -> ci (phosphorylation)
gish group -> ci (phosphorylation)
Pka-C1/136416972 [PKA] -> ci (phosphorylation)
Smurf -> ptc
fu -| Su(fu)
fu -> cos; ci (phosphorylation)
Su(fu) -| ci
cos --- smo
gish group -> smo (phosphorylation)
Pka-C1/136416972 [PKA] -> smo (phosphorylation)
Gprk2 -> smo (phosphorylation)
The complex of slmb + 136414638 [CUL1] + SkpA + Roc1a ubiquitinates ci
ci =| rdx/136417878 [SPOP]; ptc; dpp; En/136419936 [EN]
The complex of Cul3 + rdx/136417878 [SPOP] ubiquitinates ci
ci => rdx/136417878 [SPOP]; ptc; dpp; En/136419936 [EN]

Genes
ptc (136409490): (RefSeq) protein patched [K06225]
smo (136417890): (RefSeq) protein smoothened [K06226]
cos (136414459): (RefSeq) kinesin-like protein costa [K06227]
fu (136408994): (RefSeq) serine/threonine-protein kinase fused isoform X1 [K06228; EC 2.7.11.1]
Pka-C1 (136414799): (RefSeq) cAMP-dependent protein kinase catalytic subunit 1 [K04345; EC 2.7.11.11]
136416972: cAMP-dependent protein kinase catalytic subunit beta-like [K04345; EC 2.7.11.11]
136409262: casein kinase I isoform X1 [K08957; EC 2.7.11.1]
gish (136409652): (RefSeq) casein kinase I isoform X1 [K08958; EC 2.7.11.1]
136417600: casein kinase I-like [K08958; EC 2.7.11.1]
dco (136409171): (RefSeq) casein kinase I isoform X1 [K08960; EC 2.7.11.1]
136414088: glycogen synthase kinase-3 beta-like isoform X1 [K03083; EC 2.7.11.26]
ci (136415625): (RefSeq) transcriptional activator cubitus interruptus isoform X1 [K16799]
Su(fu) (136415203): (RefSeq) suppressor of fused homolog [K06229]
slmb (136413210): (RefSeq) beta-TrCP isoform X1 [K03362]
136414638: cullin-1-like isoform X1 [K03347]
SkpA (136413935): (RefSeq) S-phase kinase-associated protein 1 isoform X1 [K03094]
Roc1a (136408371): (RefSeq) RING-box protein 1A [K03868; EC 2.3.2.32]
rdx (136414129): (RefSeq) protein roadkill [K10523]
136417878: speckle-type POZ protein B-like isoform X1 [K10523]
dpp (136408474): protein decapentaplegic-like [K04662]
En (136419895): homeobox protein invected-like isoform X1 [K09319]
136419936: homeobox protein engrailed-1a-like isoform X1 [K09319]
hh (136420162): (RefSeq) sonic hedgehog protein [K06224]
rasp (136418570): (RefSeq) protein-cysteine N-palmitoyltransferase Rasp [K24678; EC 2.3.1.-]
disp (136410209): (RefSeq) protein dispatched [K24680]
boi (136414460): (RefSeq) interference hedgehog isoform X1 [K20245]
Smurf (136416878): (RefSeq) E3 ubiquitin-protein ligase SMURF2 [K04678; EC 2.3.2.26]
Gprk2 (136413466): (RefSeq) G protein-coupled receptor kinase 2 [K08291; EC 2.7.11.16]
Cul3 (136416376): (RefSeq) cullin-3 isoform X1 [K03869]
